Pathway: Pentose phosphate pathway - Burkholderia pyrrocinia
KEGG pathway bpyr00030
Organism: Burkholderia pyrrocinia (Prokaryotes > Bacteria > Betaproteobacteria > Burkholderia)
Genes are placed on KEGG's reference pathway by orthology. The organism may not use every step.
Class: Metabolism > Carbohydrate metabolism

Pentose phosphate pathway (Pentose phosphate cycle) (module M00004, complete in this genome):
1) beta-D-Glucose 6-phosphate => D-Glucono-1,5-lactone 6-phosphate. beta-D-Glucose 6-phosphate + NADP+ <=> D-Glucono-1,5-lactone 6-phosphate + NADPH + H+ (R02736, EC 1.1.1.363, 1.1.1.49). Catalysed by glucose-6-phosphate 1-dehydrogenase: ABD05_10395, ABD05_22700. Alternatively: beta-D-Glucose 6-phosphate + NAD+ <=> D-Glucono-1,5-lactone 6-phosphate + NADH + H+ (R10907, EC 1.1.1.363). Catalysed by glucose-6-phosphate 1-dehydrogenase: ABD05_10395, ABD05_22700.
2) D-Glucono-1,5-lactone 6-phosphate => 6-Phospho-D-gluconate. D-Glucono-1,5-lactone 6-phosphate + H2O <=> 6-Phospho-D-gluconate (R02035, EC 3.1.1.31). Catalysed by 6-phosphogluconolactonase: ABD05_10390; 6-phosphogluconolactonase: ABD05_00880, ABD05_01655.
3) 6-Phospho-D-gluconate => D-Ribulose 5-phosphate. 6-Phospho-D-gluconate + NADP+ <=> D-Ribulose 5-phosphate + CO2 + NADPH + H+ (R01528, EC 1.1.1.44). Catalysed by 6-phosphogluconate dehydrogenase: ABD05_17095. Alternatively: 6-Phospho-D-gluconate + NAD+ <=> D-Ribulose 5-phosphate + CO2 + NADH + H+ (R10221, EC 1.1.1.343). Catalysed by 6-phosphogluconate dehydrogenase: ABD05_17095.
4) D-Ribulose 5-phosphate <=> D-Xylulose 5-phosphate (R01529, EC 5.1.3.1). Catalysed by ribulose-phosphate 3-epimerase: ABD05_08255.
5) From the product of step 3: D-Ribulose 5-phosphate <=> D-Ribose 5-phosphate. D-Ribose 5-phosphate <=> D-Ribulose 5-phosphate (R01056, EC 5.3.1.6). Catalysed by ribose 5-phosphate isomerase A: ABD05_13565.
6) D-Ribose 5-phosphate + D-Xylulose 5-phosphate <=> Sedoheptulose 7-phosphate + D-Glyceraldehyde 3-phosphate. Sedoheptulose 7-phosphate + D-Glyceraldehyde 3-phosphate <=> D-Ribose 5-phosphate + D-Xylulose 5-phosphate (R01641, EC 2.2.1.1). Catalysed by transketolase: ABD05_08770, ABD05_20930, ABD05_24870, ABD05_24875.
7) Sedoheptulose 7-phosphate + D-Glyceraldehyde 3-phosphate <=> D-Erythrose 4-phosphate + D-Fructose 6-phosphate (R08575, EC 2.2.1.2). Catalysed by transaldolase: ABD05_01720.
8) D-Erythrose 4-phosphate + D-Xylulose 5-phosphate <=> D-Fructose 6-phosphate + D-Glyceraldehyde 3-phosphate. D-Fructose 6-phosphate + D-Glyceraldehyde 3-phosphate <=> D-Erythrose 4-phosphate + D-Xylulose 5-phosphate (R01067, EC 2.2.1.1). Catalysed by transketolase: ABD05_08770, ABD05_20930, ABD05_24870, ABD05_24875.
9) D-Fructose 6-phosphate <=> alpha-D-Glucose 6-phosphate. alpha-D-Glucose 6-phosphate <=> D-Fructose 6-phosphate (R13199, EC 5.3.1.9). Catalysed by glucose-6-phosphate isomerase: ABD05_15780.
10) alpha-D-Glucose 6-phosphate <=> beta-D-Glucose 6-phosphate (R02739, EC 5.3.1.9). Catalysed by glucose-6-phosphate isomerase: ABD05_15780.

Entner-Doudoroff pathway, glucose-6P => glyceraldehyde-3P + pyruvate (module M00008, complete in this genome):
1) beta-D-Glucose 6-phosphate => D-Glucono-1,5-lactone 6-phosphate. Reaction R02736 (ABD05_10395, ABD05_22700), as in step 1 of module M00004.
2) D-Glucono-1,5-lactone 6-phosphate => 6-Phospho-D-gluconate. Reaction R02035 (ABD05_10390, ABD05_00880, ABD05_01655), as in step 2 of module M00004.
3) 6-Phospho-D-gluconate => 2-Dehydro-3-deoxy-6-phospho-D-gluconate. 6-Phospho-D-gluconate <=> 2-Dehydro-3-deoxy-6-phospho-D-gluconate + H2O (R02036, EC 4.2.1.12). Catalysed by phosphogluconate dehydratase: ABD05_08870.
4) 2-Dehydro-3-deoxy-6-phospho-D-gluconate <=> D-Glyceraldehyde 3-phosphate + Pyruvate (R05605, EC 4.1.2.14). Catalysed by 2-dehydro-3-deoxyphosphogluconate aldolase / (4S)-4-hydroxy-2-oxoglutarate aldolase: ABD05_08875.

Further reactions:
  D-Fructose 1,6-bisphosphate <=> D-Glyceraldehyde 3-phosphate. D-Fructose 1,6-bisphosphate <=> Glycerone phosphate + D-Glyceraldehyde 3-phosphate (R01068, EC 4.1.2.13). Catalysed by fructose-bisphosphate aldolase, class II: ABD05_03180.
  D-Ribose 5-phosphate <=> 5-Phospho-alpha-D-ribose 1-diphosphate. ATP + D-Ribose 5-phosphate <=> AMP + 5-Phospho-alpha-D-ribose 1-diphosphate (R01049, EC 2.7.6.1). Catalysed by ribose-phosphate pyrophosphokinase: ABD05_04050.
  2-Dehydro-3-deoxy-D-gluconate => 2-Dehydro-3-deoxy-6-phospho-D-gluconate. ATP + 2-Dehydro-3-deoxy-D-gluconate <=> ADP + 2-Dehydro-3-deoxy-6-phospho-D-gluconate (R01541, EC 2.7.1.45). Catalysed by 2-dehydro-3-deoxygluconokinase: ABD05_14790, ABD05_15090.
  D-Glyceraldehyde 3-phosphate => 3-Phospho-D-glycerate. D-Glyceraldehyde 3-phosphate + NADP+ + H2O <=> 3-Phospho-D-glycerate + NADPH + H+ (R01058, EC 1.2.1.9). Catalysed by glyceraldehyde-3-phosphate dehydrogenase (NADP+): ABD05_19220.
  D-Fructose 1,6-bisphosphate => D-Fructose 6-phosphate. D-Fructose 1,6-bisphosphate + H2O <=> D-Fructose 6-phosphate + Orthophosphate (R00762, EC 3.1.3.11). Catalysed by fructose-1,6-bisphosphatase I: ABD05_10670.
  alpha-D-Glucose 6-phosphate <=> beta-D-Fructose 6-phosphate (R02740, EC 5.3.1.9). Catalysed by glucose-6-phosphate isomerase: ABD05_15780.
  D-Gluconic acid => 6-Phospho-D-gluconate. ATP + D-Gluconic acid <=> ADP + 6-Phospho-D-gluconate (R01737, EC 2.7.1.12). Catalysed by gluconokinase: ABD05_08885.
  D-Gluconic acid <=> 2-Keto-D-gluconic acid. D-Gluconic acid + NADP+ <=> 2-Keto-D-gluconic acid + NADPH + H+ (R01739, EC 1.1.1.215). Catalysed by glyoxylate/hydroxypyruvate/2-ketogluconate reductase: ABD05_11135, ABD05_14780.
  D-Gluconic acid => 2-Keto-D-gluconic acid. D-Gluconic acid + FAD <=> 2-Keto-D-gluconic acid + FADH2 (R01741, EC 1.1.99.3). Catalysed by gluconate 2-dehydrogenase alpha chain: ABD05_29410; gluconate 2-dehydrogenase gamma chain: ABD05_29415; gluconate 2-dehydrogenase (acceptor) , cytochrome c subunit: ABD05_28480, ABD05_29405.
  D-Glucose => D-Glucono-1,5-lactone. D-Glucose + Quinone <=> D-Glucono-1,5-lactone + Hydroquinone (R00305, EC 1.1.5.9). Catalysed by glucose dehydrogenase: ABD05_27245.
  D-Ribose <=> D-Ribose 5-phosphate. ATP + D-Ribose <=> ADP + D-Ribose 5-phosphate (R01051, EC 2.7.1.15). Catalysed by ribokinase: ABD05_13845, ABD05_34210.
  alpha-D-Ribose 1-phosphate <=> D-Ribose 5-phosphate (R01057, EC 5.4.2.2). Catalysed by phosphomannomutase / phosphoglucomutase: ABD05_10095.
  2-Deoxy-D-ribose 5-phosphate <=> D-Glyceraldehyde 3-phosphate. 2-Deoxy-D-ribose 5-phosphate <=> D-Glyceraldehyde 3-phosphate + Acetaldehyde (R01066, EC 4.1.2.4). Catalysed by deoxyribose-phosphate aldolase: ABD05_31340.
  Deoxyribose <=> 2-Deoxy-D-ribose 5-phosphate. 2-Deoxy-D-ribose 5-phosphate + ADP <=> Deoxyribose + ATP (R02750, EC 2.7.1.15, 2.7.1.229). Catalysed by ribokinase: ABD05_13845, ABD05_34210; deoxyribokinase: ABD05_31360.

Modules complete in this genome:
  Pentose phosphate pathway (Pentose phosphate cycle) (M00004)
  PRPP biosynthesis, ribose-5P => PRPP (M00005)
  Pentose phosphate pathway, oxidative phase, glucose-6P => ribulose-5P (M00006)
  Pentose phosphate pathway, non-oxidative phase, fructose-6P => ribose-5P (M00007)
  Entner-Doudoroff pathway, glucose-6P => glyceraldehyde-3P + pyruvate (M00008)
